A KEGG organism pathway
Organism: Qipengyuania xiapuensis (Prokaryotes > Bacteria > Alphaproteobacteria > Qipengyuania)
Derived from the reference map by orthology, which does not show that the pathway is active here.
Only part of this genome's gene assignments is listed here.

## Reactions
* 4-Maleylacetoacetate <=> 4-Fumarylacetoacetate (R03181, EC 5.2.1.2). Catalysed by maleylacetoacetate isomerase: maiA (K3162_11840).
* Acrylamide => Acrylic acid. Acrylic acid + Ammonia <=> Acrylamide + H2O (R05551, EC 3.5.1.4). Catalysed by amidase: K3162_05860.
* 2-Phenylacetamide => Phenylacetic acid. 2-Phenylacetamide + H2O <=> Phenylacetic acid + Ammonia (R02540, EC 3.5.1.4). Catalysed by amidase: K3162_05860.

The pathway described above: Styrene degradation - Qipengyuania xiapuensis
KEGG pathway qxi00643
Class: Metabolism > Xenobiotics biodegradation and metabolism
